A KEGG organism pathway
Organism: Geobacter sp. M21 (Prokaryotes > Bacteria > Thermodesulfobacteriota > Geobacter)
Projected from a reference pathway through KEGG orthologs, so not all of it need apply to this organism.

[Reaction sequence 1]
1. Pyruvate + Thiamin diphosphate => 2-(alpha-Hydroxyethyl)thiamine diphosphate. Pyruvate + Thiamin diphosphate <=> 2-(alpha-Hydroxyethyl)thiamine diphosphate + CO2 (R00014, EC 1.2.4.1). Catalysed by pyruvate dehydrogenase E1 component subunit alpha: GM21_0475, GM21_1967; pyruvate dehydrogenase E1 component subunit beta: GM21_0476, GM21_1973.
2. 2-(alpha-Hydroxyethyl)thiamine diphosphate + Enzyme N6-(lipoyl)lysine <=> [Dihydrolipoyllysine-residue acetyltransferase] S-acetyldihydrolipoyllysine + Thiamin diphosphate (R03270, EC 1.2.4.1). Catalysed by pyruvate dehydrogenase E1 component subunit alpha: GM21_0475, GM21_1967; pyruvate dehydrogenase E1 component subunit beta: GM21_0476, GM21_1973.
3. [Dihydrolipoyllysine-residue acetyltransferase] S-acetyldihydrolipoyllysine => Acetyl-CoA + Enzyme N6-(dihydrolipoyl)lysine. Acetyl-CoA + Enzyme N6-(dihydrolipoyl)lysine <=> CoA + [Dihydrolipoyllysine-residue acetyltransferase] S-acetyldihydrolipoyllysine (R02569, EC 2.3.1.12). Catalysed by pyruvate dehydrogenase E2 component (dihydrolipoyllysine-residue acetyltransferase): GM21_0477, GM21_1974.
Alternative to steps 1-3: Pyruvate => Acetyl-CoA. Pyruvate + CoA + NAD+ <=> Acetyl-CoA + CO2 + NADH + H+ (R00209, EC 1.2.1.104). Catalysed by pyruvate dehydrogenase E1 component subunit alpha: GM21_0475, GM21_1967; pyruvate dehydrogenase E1 component subunit beta: GM21_0476, GM21_1973; dihydrolipoyl dehydrogenase: GM21_0718, GM21_3566; pyruvate dehydrogenase E2 component (dihydrolipoyllysine-residue acetyltransferase): GM21_0477, GM21_1974. Alternatively: 2 Reduced ferredoxin + Acetyl-CoA + CO2 + 2 H+ <=> 2 Oxidized ferredoxin + Pyruvate + CoA (R01196, EC 1.2.7.1). Catalysed by pyruvate-ferredoxin/flavodoxin oxidoreductase: GM21_0192, GM21_4125. Alternatively: Pyruvate + CoA + Oxidized flavodoxin <=> Acetyl-CoA + CO2 + Reduced flavodoxin (R10866, EC 1.2.8.1). Catalysed by pyruvate-ferredoxin/flavodoxin oxidoreductase: GM21_0192, GM21_4125.
4. Enzyme N6-(dihydrolipoyl)lysine <=> Enzyme N6-(lipoyl)lysine. Enzyme N6-(dihydrolipoyl)lysine + NAD+ <=> Enzyme N6-(lipoyl)lysine + NADH + H+ (R07618, EC 1.8.1.4). Catalysed by dihydrolipoyl dehydrogenase: GM21_0718, GM21_3566.

[Reaction sequence 2]
1. Octanoyl-[acp] => [Lipoyl-carrier protein E2]-N6-octanoyl-L-lysine. Octanoyl-[acp] + Lipoyl-carrier protein E2 <=> [Lipoyl-carrier protein E2]-N6-octanoyl-L-lysine + Acyl-carrier protein (R12427, EC 2.3.1.181). Catalysed by lipoyl(octanoyl) transferase: GM21_0719.
2. [Lipoyl-carrier protein E2]-N6-octanoyl-L-lysine => Enzyme N6-(dihydrolipoyl)lysine. [Lipoyl-carrier protein E2]-N6-octanoyl-L-lysine + [Fe-S] cluster scaffold protein carrying a [4Fe-4S]2+ cluster + 2 S-Adenosyl-L-methionine + 2 Reduced [2Fe-2S] ferredoxin + 8 H+ <=> Enzyme N6-(dihydrolipoyl)lysine + [Fe-S] cluster scaffold protein + 2 Hydrogen sulfide + 4 Fe2+ + 2 L-Methionine + 2 5'-Deoxyadenosine + 2 Oxidized [2Fe-2S] ferredoxin (R12423, EC 2.8.1.8). Catalysed by lipoyl synthase: GM21_0399.
3. From the substrate of step 1: Octanoyl-[acp] => [Glycine cleavage system H]-N6-octanoyl-L-lysine. Octanoyl-[acp] + Glycine cleavage system H <=> [Glycine cleavage system H]-N6-octanoyl-L-lysine + Acyl-carrier protein (R12428, EC 2.3.1.181). Catalysed by lipoyl(octanoyl) transferase: GM21_0719; lipoyl(octanoyl) transferase: GM21_0393.
4. [Glycine cleavage system H]-N6-octanoyl-L-lysine => Dihydrolipoylprotein. [Glycine cleavage system H]-N6-octanoyl-L-lysine + [Fe-S] cluster scaffold protein carrying a [4Fe-4S]2+ cluster + 2 S-Adenosyl-L-methionine + 2 Reduced [2Fe-2S] ferredoxin + 8 H+ <=> Dihydrolipoylprotein + [Fe-S] cluster scaffold protein + 2 Hydrogen sulfide + 4 Fe2+ + 2 L-Methionine + 2 5'-Deoxyadenosine + 2 Oxidized [2Fe-2S] ferredoxin (R12424, EC 2.8.1.8). Catalysed by lipoyl synthase: GM21_0399.

[Reaction sequence 3]
1. Glycine + Lipoylprotein <=> [Protein]-S8-aminomethyldihydrolipoyllysine + CO2 (R03425, EC 1.4.4.2). Catalysed by glycine cleavage system P protein (glycine dehydrogenase) subunit 1: GM21_0391; glycine cleavage system P protein (glycine dehydrogenase) subunit 2: GM21_0392.
2. [Protein]-S8-aminomethyldihydrolipoyllysine + Tetrahydrofolate <=> Dihydrolipoylprotein + 5,10-Methylenetetrahydrofolate + Ammonia (R04125, EC 2.1.2.10). Catalysed by glycine cleavage system T protein (aminomethyltransferase): GM21_0389.
3. Dihydrolipoylprotein <=> Lipoylprotein. Dihydrolipoylprotein + NAD+ <=> Lipoylprotein + NADH + H+ (R03815, EC 1.8.1.4). Catalysed by dihydrolipoyl dehydrogenase: GM21_0718, GM21_3566.
4. From the substrate of step 2: Glycine + Tetrahydrofolate => Ammonia + 5,10-Methylenetetrahydrofolate. Glycine + Tetrahydrofolate + NAD+ <=> 5,10-Methylenetetrahydrofolate + Ammonia + CO2 + NADH + H+ (R01221, EC 1.4.1.27). Catalysed by glycine cleavage system P protein (glycine dehydrogenase) subunit 1: GM21_0391; glycine cleavage system P protein (glycine dehydrogenase) subunit 2: GM21_0392; dihydrolipoyl dehydrogenase: GM21_0718, GM21_3566; glycine cleavage system T protein (aminomethyltransferase): GM21_0389; glycine cleavage system H protein: GM21_0390, GM21_2653.

[Further reactions]
2-Oxoglutarate + Thiamin diphosphate => 3-Carboxy-1-hydroxypropyl-ThPP. 2-Oxoglutarate + Thiamin diphosphate <=> 3-Carboxy-1-hydroxypropyl-ThPP + CO2 (R00621, EC 1.2.4.2). Catalysed by 2-oxoglutarate dehydrogenase E1 component: GM21_0716.
3-Carboxy-1-hydroxypropyl-ThPP + Enzyme N6-(lipoyl)lysine <=> [Dihydrolipoyllysine-residue succinyltransferase] S-succinyldihydrolipoyllysine + Thiamin diphosphate (R03316, EC 1.2.4.2). Catalysed by 2-oxoglutarate dehydrogenase E1 component: GM21_0716.
[Dihydrolipoyllysine-residue succinyltransferase] S-glutaryldihydrolipoyllysine => Enzyme N6-(dihydrolipoyl)lysine + Glutaryl-CoA. Glutaryl-CoA + Enzyme N6-(dihydrolipoyl)lysine <=> CoA + [Dihydrolipoyllysine-residue succinyltransferase] S-glutaryldihydrolipoyllysine (R02571, EC 2.3.1.61). Catalysed by 2-oxoglutarate dehydrogenase E2 component (dihydrolipoamide succinyltransferase): GM21_0717.
[Dihydrolipoyllysine-residue succinyltransferase] S-succinyldihydrolipoyllysine => Succinyl-CoA + Enzyme N6-(dihydrolipoyl)lysine. Succinyl-CoA + Enzyme N6-(dihydrolipoyl)lysine <=> CoA + [Dihydrolipoyllysine-residue succinyltransferase] S-succinyldihydrolipoyllysine (R02570, EC 2.3.1.61). Catalysed by 2-oxoglutarate dehydrogenase E2 component (dihydrolipoamide succinyltransferase): GM21_0717.

[Compounds on the reference map, across all species]
CO2; Ammonia; Pyruvate; Acetyl-CoA; 2-Oxoglutarate; Glycine; Thiamin diphosphate; Succinyl-CoA; Tetrahydrofolate; 3-Methyl-2-oxobutanoic acid; 5,10-Methylenetetrahydrofolate; 4-Methyl-2-oxopentanoate; 2-Oxoadipate; Glutaryl-CoA; 2-Methylpropanoyl-CoA; (S)-3-Methyl-2-oxopentanoic acid; [Protein]-S8-aminomethyldihydrolipoyllysine; Octanoyl-CoA; Lipoylprotein; Dihydrolipoate; 3-Methylbutanoyl-CoA; Dihydrolipoylprotein; 2-(alpha-Hydroxyethyl)thiamine diphosphate; 3-Carboxy-1-hydroxypropyl-ThPP; Octanoyl-[acp]; [Dihydrolipoyllysine-residue succinyltransferase] S-glutaryldihydrolipoyllysine; Octanoic acid; Enzyme N6-(lipoyl)lysine; Enzyme N6-(dihydrolipoyl)lysine; 3-Methyl-1-hydroxybutyl-ThPP; [Dihydrolipoyllysine-residue (2-methylpropanoyl)transferase] S-(3-methylbutanoyl)dihydrolipoyllysine; 2-Methyl-1-hydroxypropyl-ThPP; [Dihydrolipoyllysine-residue (2-methylpropanoyl)transferase] S-(2-methylpropanoyl)dihydrolipoyllysine; 2-Methyl-1-hydroxybutyl-ThPP; [Dihydrolipoyllysine-residue (2-methylpropanoyl)transferase] S-(2-methylbutanoyl)dihydrolipoyllysine; (S)-2-Methylbutanoyl-CoA; Lipoyl-AMP; (R)-Lipoate; [Dihydrolipoyllysine-residue succinyltransferase] S-succinyldihydrolipoyllysine; [Dihydrolipoyllysine-residue acetyltransferase] S-acetyldihydrolipoyllysine; [Glycine cleavage system H]-N6-octanoyl-L-lysine; [Lipoyl-carrier protein E2]-N6-octanoyl-L-lysine; Dihydrolipoyl-AMP; 4-Carboxy-1-hydroxybutyryl-ThPP

Name of this pathway: Lipoic acid metabolism - Geobacter sp. M21
KEGG pathway gem00785
Class: Metabolism > Metabolism of cofactors and vitamins

[Modules complete in this genome]
Glycine cleavage system (M00621)
Pyruvate oxidation, pyruvate => acetyl-CoA (M00307)
Lipoic acid biosynthesis, plants and bacteria, octanoyl-ACP => dihydrolipoyl-E2/H (M00881)

[Related pathways]
Citrate cycle (TCA cycle); Fatty acid biosynthesis; Glycine, serine and threonine metabolism; Valine, leucine and isoleucine degradation; Lysine degradation; Pyruvate metabolism
